4 hydroxyphenylacetate catabolism in Jonesia denitrificans DSM 20603
Subsystem of EMBL GEMs Jonesia denitrificans DSM 20603, a genome-scale metabolic model of Jonesia denitrificans DSM 20603. It holds 8 reactions and 3 genes.
The model file names no subsystems; reactions are grouped by the subsystem or pathway that their identifiers have in BiGG, VMH, KEGG or MetaCyc, so a group may be only a fragment of its pathway.

- FADH2 + O2 + 4-Hydroxyphenylacetate -> FAD + H2O + 3-4-Dihydroxyphenylacetate in the cytosol. 4 hydroxyphenylacetate 3 monooxygenase FADH2 (EC 1.14.14.9), encoded by WP_015771467.1.
- O2 + 3-4-Dihydroxyphenylacetate -> H+ + 2-Hydroxy-5-carboxymethylmuconate-Semialdehyde in the cytosol. 3 4 dihydroxyphenylacetate 2 3 dioxygenase (EC 1.13.11.15), no gene assigned.
- H2O + NAD+ + 2-Hydroxy-5-carboxymethylmuconate-Semialdehyde -> 2 H+ + NADH + 5-Carboxymethyl-2-hydroxymuconate in the cytosol. 4 carboxy 2 hydroxymuconate 6 semialdehyde dehydrogenase (EC 1.2.1.60), no gene assigned.
- 5-Carboxymethyl-2-hydroxymuconate -> 5-Carboxy-2-oxohept-3-enedioate in the cytosol. 5 carboxymethyl 2 hydroxymuconate delta isomerase (EC 5.3.3.10), no gene assigned.
- H+ + 5-Carboxy-2-oxohept-3-enedioate -> CO2 + 2-Hydroxyhepta-2-4-dienedioate in the cytosol. 5 carboxy 2 oxohept 3 enedioate decarboxylation, encoded by WP_015771963.1.
- H2O + 2-Hydroxyhepta-2-4-dienedioate -> 4-Hydroxy-2-ketopimelate in the cytosol. 2hh24dd hydratase, no gene assigned.
- 4-Hydroxy-2-ketopimelate -> Pyruvate + Succinic semialdehyde in the cytosol. 4h2kpi Lyase (EC 4.1.2.52), no gene assigned.
- H+ + NADH + O2 + 4-Hydroxyphenylacetate -> H2O + NAD+ + 3-4-Dihydroxyphenylacetate in the cytosol. 4 hydroxyphenylacetate 3 monooxygenase nadh (EC 1.14.14.9), encoded by WP_015771467.1 or WP_083775124.1.

Genes: WP_015771467.1, WP_083775124.1, WP_015771963.1